Organism: Brassica oleracea
Source: MapMan bin assignment (PLAZA 5.0)

Alanine (3):
BolC5t30275H, BolC8t49408H, BolC8t51945H

Acids (38):
BolC5t33230H, BolC3t21260H, BolC8t48969H, BolC1t03003H, BolC2t06747H, BolC5t30378H, BolC4t24956H, BolC6t37717H, BolC3t14478H, BolC3t21259H, BolC3t15222H, BolC8t47666H, BolC7t41694H, BolC4t23087H, BolC8t52449H, BolC5t29575H, BolC1t03114H, BolC2t06605H, BolC8t50992H, BolC6t35625H, BolC2t08304H, BolC7t44058H, BolC8t48968H, BolC3t17345H, BolC2t09729H,
BolC2t09728H, BolC4t22054H, BolC4t22055H, BolC1t03890H, BolC6t40408H, BolC3t17351H, BolC4t25824H, BolC8t50083H, BolC2t09727H, BolC5t29574H, BolC4t23345H, BolC4t27619H, BolC8t51885H

MapMan bin: Amino acid metabolism > biosynthesis > pyruvate family
Identifier: 4.1.3
Parent bin: Amino acid metabolism > biosynthesis
Child terms with annotated genes: Amino acid metabolism > biosynthesis > pyruvate family > alanine (3); Amino acid metabolism > biosynthesis > pyruvate family > pyruvate-derived amino acids (38)
